A KEGG organism pathway
Organism: Methylobacterium terrae (Prokaryotes > Bacteria > Alphaproteobacteria > Methylobacterium)
Derived from the reference map by orthology, which does not show that the pathway is active here.

[Reactions]
  Methylphosphonate => alpha-D-Ribose 1-methylphosphonate 5-triphosphate. ATP + Methylphosphonate <=> alpha-D-Ribose 1-methylphosphonate 5-triphosphate + Adenine (R10185, EC 2.7.8.37). Catalysed by alpha-D-ribose 1-methylphosphonate 5-triphosphate synthase subunit PhnL: phnL (DK419_15405); alpha-D-ribose 1-methylphosphonate 5-triphosphate synthase subunit PhnI: DK419_15385; alpha-D-ribose 1-methylphosphonate 5-triphosphate synthase subunit PhnH: DK419_15380; alpha-D-ribose 1-methylphosphonate 5-triphosphate synthase subunit PhnG: phnG (DK419_15375).
  alpha-D-Ribose 1-methylphosphonate 5-triphosphate => alpha-D-Ribose 1-methylphosphonate 5-phosphate. alpha-D-Ribose 1-methylphosphonate 5-triphosphate + H2O <=> alpha-D-Ribose 1-methylphosphonate 5-phosphate + Diphosphate (R10186, EC 3.6.1.63). Catalysed by alpha-D-ribose 1-methylphosphonate 5-triphosphate diphosphatase: DK419_15410.
  alpha-D-Ribose 1-methylphosphonate 5-phosphate => Methane + alpha-D-Ribose 1,2-cyclic phosphate 5-phosphate. alpha-D-Ribose 1-methylphosphonate 5-phosphate + S-Adenosyl-L-methionine + Reduced acceptor <=> alpha-D-Ribose 1,2-cyclic phosphate 5-phosphate + Methane + L-Methionine + 5'-Deoxyadenosine + Acceptor (R10204, EC 4.7.1.1). Catalysed by alpha-D-ribose 1-methylphosphonate 5-phosphate C-P lyase: DK419_15390.
  alpha-D-Ribose 1,2-cyclic phosphate 5-phosphate => D-Ribose 1,5-bisphosphate. alpha-D-Ribose 1,2-cyclic phosphate 5-phosphate + H2O <=> D-Ribose 1,5-bisphosphate (R10205, EC 3.1.4.55). Catalysed by phosphoribosyl 1,2-cyclic phosphate phosphodiesterase: DK419_25520.

This pathway is Phosphonate and phosphinate metabolism - Methylobacterium terrae.
KEGG pathway mtea00440
Class: Metabolism > Metabolism of other amino acids
